Htr1f
Organism: Mus musculus (translated from human by orthology)
Identifier: Q02284
Protein name: 5-hydroxytryptamine receptor 1F

Regulation collected from pathway and interaction resources:
1. Tph1 (Tryptophan 5-hydroxylase 1) activates Htr1f [CellTalkDB, Fantom5, HPMR, Wang, iTALK; PMID 32196115, 10953292]